Fatty acid degradation - Thalassomonas actiniarum
KEGG pathway tact00071
Organism: Thalassomonas actiniarum (Prokaryotes > Bacteria > other Gammaproteobacteria > Thalassomonas)
Projected from a reference pathway through KEGG orthologs, so not all of it need apply to this organism.
Class: Metabolism > Lipid metabolism

## beta-Oxidation (module M00087, complete in this genome)
(1) Palmitoyl-CoA => trans-Hexadec-2-enoyl-CoA. Palmitoyl-CoA + FAD <=> trans-Hexadec-2-enoyl-CoA + FADH2 (R01279, EC 1.3.8.7, 1.3.8.8, 1.3.99.-). Catalysed by acyl-CoA dehydrogenase: SG35_017145, SG35_031670; long-chain-acyl-CoA dehydrogenase: SG35_009115; acyl-CoA dehydrogenase: SG35_018360.
(2) trans-Hexadec-2-enoyl-CoA <=> (S)-3-Hydroxyhexadecanoyl-CoA. (S)-3-Hydroxyhexadecanoyl-CoA <=> trans-Hexadec-2-enoyl-CoA + H2O (R04738, EC 4.2.1.17). Catalysed by 3-hydroxyacyl-CoA dehydrogenase / enoyl-CoA hydratase / 3-hydroxybutyryl-CoA epimerase: fadJ (SG35_008020), SG35_009110; 3-hydroxyacyl-CoA dehydrogenase / enoyl-CoA hydratase / 3-hydroxybutyryl-CoA epimerase / enoyl-CoA isomerase: fadB (SG35_024055).
(3) (S)-3-Hydroxyhexadecanoyl-CoA <=> 3-Oxopalmitoyl-CoA. (S)-3-Hydroxyhexadecanoyl-CoA + NAD+ <=> 3-Oxopalmitoyl-CoA + NADH + H+ (R04737, EC 1.1.1.35). Catalysed by 3-hydroxyacyl-CoA dehydrogenase / enoyl-CoA hydratase / 3-hydroxybutyryl-CoA epimerase: fadJ, SG35_009110; 3-hydroxyacyl-CoA dehydrogenase / enoyl-CoA hydratase / 3-hydroxybutyryl-CoA epimerase / enoyl-CoA isomerase: fadB.
(4) 3-Oxopalmitoyl-CoA <=> Tetradecanoyl-CoA + Acetyl-CoA. Tetradecanoyl-CoA + Acetyl-CoA <=> CoA + 3-Oxopalmitoyl-CoA (R03991, EC 2.3.1.16). Catalysed by acetyl-CoA acyltransferase: fadA (SG35_024050), fadI (SG35_008015).
(5) Tetradecanoyl-CoA => trans-Tetradec-2-enoyl-CoA. Tetradecanoyl-CoA + FAD <=> trans-Tetradec-2-enoyl-CoA + FADH2 (R03990, EC 1.3.8.7, 1.3.8.8, 1.3.99.-). Catalysed by acyl-CoA dehydrogenase: SG35_017145, SG35_031670; long-chain-acyl-CoA dehydrogenase: SG35_009115; acyl-CoA dehydrogenase: SG35_018360.
(6) trans-Tetradec-2-enoyl-CoA <=> (S)-3-Hydroxytetradecanoyl-CoA. (S)-3-Hydroxytetradecanoyl-CoA <=> trans-Tetradec-2-enoyl-CoA + H2O (R04740, EC 4.2.1.17). Catalysed by 3-hydroxyacyl-CoA dehydrogenase / enoyl-CoA hydratase / 3-hydroxybutyryl-CoA epimerase: fadJ, SG35_009110; 3-hydroxyacyl-CoA dehydrogenase / enoyl-CoA hydratase / 3-hydroxybutyryl-CoA epimerase / enoyl-CoA isomerase: fadB.
(7) (S)-3-Hydroxytetradecanoyl-CoA <=> 3-Oxotetradecanoyl-CoA. (S)-3-Hydroxytetradecanoyl-CoA + NAD+ <=> 3-Oxotetradecanoyl-CoA + NADH (R04739, EC 1.1.1.35). Catalysed by 3-hydroxyacyl-CoA dehydrogenase / enoyl-CoA hydratase / 3-hydroxybutyryl-CoA epimerase: fadJ, SG35_009110; 3-hydroxyacyl-CoA dehydrogenase / enoyl-CoA hydratase / 3-hydroxybutyryl-CoA epimerase / enoyl-CoA isomerase: fadB.
(8) 3-Oxotetradecanoyl-CoA <=> Lauroyl-CoA + Acetyl-CoA. Lauroyl-CoA + Acetyl-CoA <=> CoA + 3-Oxotetradecanoyl-CoA (R03858, EC 2.3.1.16). Catalysed by acetyl-CoA acyltransferase: fadA, fadI.
(9) Lauroyl-CoA => 2-trans-Dodecenoyl-CoA. Lauroyl-CoA + FAD <=> 2-trans-Dodecenoyl-CoA + FADH2 (R03857, EC 1.3.8.7, 1.3.8.8, 1.3.99.-). Catalysed by acyl-CoA dehydrogenase: SG35_017145, SG35_031670; long-chain-acyl-CoA dehydrogenase: SG35_009115; acyl-CoA dehydrogenase: SG35_018360.
(10) 2-trans-Dodecenoyl-CoA <=> (S)-3-Hydroxydodecanoyl-CoA. (S)-3-Hydroxydodecanoyl-CoA <=> 2-trans-Dodecenoyl-CoA + H2O (R04170, EC 4.2.1.17). Catalysed by 3-hydroxyacyl-CoA dehydrogenase / enoyl-CoA hydratase / 3-hydroxybutyryl-CoA epimerase: fadJ, SG35_009110; 3-hydroxyacyl-CoA dehydrogenase / enoyl-CoA hydratase / 3-hydroxybutyryl-CoA epimerase / enoyl-CoA isomerase: fadB.
(11) (S)-3-Hydroxydodecanoyl-CoA <=> 3-Oxododecanoyl-CoA. (S)-3-Hydroxydodecanoyl-CoA + NAD+ <=> 3-Oxododecanoyl-CoA + NADH + H+ (R04741, EC 1.1.1.35). Catalysed by 3-hydroxyacyl-CoA dehydrogenase / enoyl-CoA hydratase / 3-hydroxybutyryl-CoA epimerase: fadJ, SG35_009110; 3-hydroxyacyl-CoA dehydrogenase / enoyl-CoA hydratase / 3-hydroxybutyryl-CoA epimerase / enoyl-CoA isomerase: fadB.
(12) 3-Oxododecanoyl-CoA <=> Decanoyl-CoA + Acetyl-CoA. Decanoyl-CoA + Acetyl-CoA <=> CoA + 3-Oxododecanoyl-CoA (R04742, EC 2.3.1.16). Catalysed by acetyl-CoA acyltransferase: fadA, fadI.
(13) Decanoyl-CoA => trans-Dec-2-enoyl-CoA. Decanoyl-CoA + FAD <=> trans-Dec-2-enoyl-CoA + FADH2 (R04754, EC 1.3.8.7, 1.3.8.8, 1.3.99.-). Catalysed by acyl-CoA dehydrogenase: SG35_017145, SG35_031670; long-chain-acyl-CoA dehydrogenase: SG35_009115; acyl-CoA dehydrogenase: SG35_018360.
(14) trans-Dec-2-enoyl-CoA <=> (S)-Hydroxydecanoyl-CoA. (S)-Hydroxydecanoyl-CoA <=> trans-Dec-2-enoyl-CoA + H2O (R04744, EC 4.2.1.17). Catalysed by 3-hydroxyacyl-CoA dehydrogenase / enoyl-CoA hydratase / 3-hydroxybutyryl-CoA epimerase: fadJ, SG35_009110; 3-hydroxyacyl-CoA dehydrogenase / enoyl-CoA hydratase / 3-hydroxybutyryl-CoA epimerase / enoyl-CoA isomerase: fadB.
(15) (S)-Hydroxydecanoyl-CoA <=> 3-Oxodecanoyl-CoA. Reaction R04743. No gene is listed for this step.
(16) 3-Oxodecanoyl-CoA <=> Octanoyl-CoA + Acetyl-CoA. Octanoyl-CoA + Acetyl-CoA <=> CoA + 3-Oxodecanoyl-CoA (R03778, EC 2.3.1.16). Catalysed by acetyl-CoA acyltransferase: fadA, fadI.
(17) Octanoyl-CoA => trans-Oct-2-enoyl-CoA. Octanoyl-CoA + FAD <=> trans-Oct-2-enoyl-CoA + FADH2 (R03777, EC 1.3.8.7, 1.3.8.8, 1.3.99.-). Catalysed by acyl-CoA dehydrogenase: SG35_017145, SG35_031670; long-chain-acyl-CoA dehydrogenase: SG35_009115; acyl-CoA dehydrogenase: SG35_018360.
(18) trans-Oct-2-enoyl-CoA <=> (S)-3-Hydroxyoctanoyl-CoA. (S)-3-Hydroxyoctanoyl-CoA <=> trans-Oct-2-enoyl-CoA + H2O (R04746, EC 4.2.1.17). Catalysed by 3-hydroxyacyl-CoA dehydrogenase / enoyl-CoA hydratase / 3-hydroxybutyryl-CoA epimerase: fadJ, SG35_009110; 3-hydroxyacyl-CoA dehydrogenase / enoyl-CoA hydratase / 3-hydroxybutyryl-CoA epimerase / enoyl-CoA isomerase: fadB.
(19) (S)-3-Hydroxyoctanoyl-CoA <=> 3-Oxooctanoyl-CoA. (S)-3-Hydroxyoctanoyl-CoA + NAD+ <=> 3-Oxooctanoyl-CoA + NADH + H+ (R04745, EC 1.1.1.35). Catalysed by 3-hydroxyacyl-CoA dehydrogenase / enoyl-CoA hydratase / 3-hydroxybutyryl-CoA epimerase: fadJ, SG35_009110; 3-hydroxyacyl-CoA dehydrogenase / enoyl-CoA hydratase / 3-hydroxybutyryl-CoA epimerase / enoyl-CoA isomerase: fadB.
(20) 3-Oxooctanoyl-CoA <=> Hexanoyl-CoA + Acetyl-CoA. Hexanoyl-CoA + Acetyl-CoA <=> CoA + 3-Oxooctanoyl-CoA (R04747, EC 2.3.1.16). Catalysed by acetyl-CoA acyltransferase: fadA, fadI.
(21) Hexanoyl-CoA => trans-Hex-2-enoyl-CoA. Hexanoyl-CoA + FAD <=> trans-Hex-2-enoyl-CoA + FADH2 (R04751, EC 1.3.8.1, 1.3.8.7, 1.3.8.8, 1.3.99.-). Catalysed by butyryl-CoA dehydrogenase: SG35_004145; acyl-CoA dehydrogenase: SG35_017145, SG35_031670; long-chain-acyl-CoA dehydrogenase: SG35_009115; acyl-CoA dehydrogenase: SG35_018360.
(22) trans-Hex-2-enoyl-CoA <=> (S)-Hydroxyhexanoyl-CoA. (S)-Hydroxyhexanoyl-CoA <=> trans-Hex-2-enoyl-CoA + H2O (R04749, EC 4.2.1.17). Catalysed by 3-hydroxyacyl-CoA dehydrogenase / enoyl-CoA hydratase / 3-hydroxybutyryl-CoA epimerase: fadJ, SG35_009110; 3-hydroxyacyl-CoA dehydrogenase / enoyl-CoA hydratase / 3-hydroxybutyryl-CoA epimerase / enoyl-CoA isomerase: fadB.
(23) (S)-Hydroxyhexanoyl-CoA <=> 3-Oxohexanoyl-CoA. (S)-Hydroxyhexanoyl-CoA + NAD+ <=> 3-Oxohexanoyl-CoA + NADH + H+ (R04748, EC 1.1.1.35). Catalysed by 3-hydroxyacyl-CoA dehydrogenase / enoyl-CoA hydratase / 3-hydroxybutyryl-CoA epimerase: fadJ, SG35_009110; 3-hydroxyacyl-CoA dehydrogenase / enoyl-CoA hydratase / 3-hydroxybutyryl-CoA epimerase / enoyl-CoA isomerase: fadB.
(24) 3-Oxohexanoyl-CoA <=> Butanoyl-CoA + Acetyl-CoA. Acetyl-CoA + Butanoyl-CoA <=> CoA + 3-Oxohexanoyl-CoA (R01177, EC 2.3.1.16, 2.3.1.9). Catalysed by acetyl-CoA C-acetyltransferase: SG35_017555, SG35_009105; acetyl-CoA acyltransferase: fadA, fadI.
(25) Butanoyl-CoA => Crotonoyl-CoA. Butanoyl-CoA + FAD <=> FADH2 + Crotonoyl-CoA (R01175, EC 1.3.8.1, 1.3.8.7, 1.3.99.-). Catalysed by butyryl-CoA dehydrogenase: SG35_004145; acyl-CoA dehydrogenase: SG35_017145, SG35_031670; acyl-CoA dehydrogenase: SG35_018360.
(26) Crotonoyl-CoA <=> (S)-3-Hydroxybutanoyl-CoA. (S)-3-Hydroxybutanoyl-CoA <=> Crotonoyl-CoA + H2O (R03026, EC 4.2.1.17). Catalysed by 3-hydroxyacyl-CoA dehydrogenase / enoyl-CoA hydratase / 3-hydroxybutyryl-CoA epimerase: fadJ, SG35_009110; 3-hydroxyacyl-CoA dehydrogenase / enoyl-CoA hydratase / 3-hydroxybutyryl-CoA epimerase / enoyl-CoA isomerase: fadB.
(27) (S)-3-Hydroxybutanoyl-CoA <=> Acetoacetyl-CoA. (S)-3-Hydroxybutanoyl-CoA + NAD+ <=> Acetoacetyl-CoA + NADH + H+ (R01975, EC 1.1.1.35). Catalysed by 3-hydroxyacyl-CoA dehydrogenase / enoyl-CoA hydratase / 3-hydroxybutyryl-CoA epimerase: fadJ, SG35_009110; 3-hydroxyacyl-CoA dehydrogenase / enoyl-CoA hydratase / 3-hydroxybutyryl-CoA epimerase / enoyl-CoA isomerase: fadB.
(28) Acetoacetyl-CoA <=> Acetyl-CoA. 2 Acetyl-CoA <=> CoA + Acetoacetyl-CoA (R00238, EC 2.3.1.16, 2.3.1.9). Catalysed by acetyl-CoA C-acetyltransferase: SG35_017555, SG35_009105; acetyl-CoA acyltransferase: fadA, fadI.

## Further reactions
Hexadecanoic acid <=> Palmitoyl-CoA. ATP + Hexadecanoic acid + CoA <=> AMP + Palmitoyl-CoA + Diphosphate (R01280, EC 6.2.1.3). Catalysed by long-chain-fatty-acid---CoA ligase: SG35_007150, fadD (SG35_009940).
(S)-3-Hydroxybutanoyl-CoA <=> (R)-3-Hydroxybutanoyl-CoA (R03276, EC 5.1.2.3). Catalysed by 3-hydroxyacyl-CoA dehydrogenase / enoyl-CoA hydratase / 3-hydroxybutyryl-CoA epimerase: fadJ, SG35_009110; 3-hydroxyacyl-CoA dehydrogenase / enoyl-CoA hydratase / 3-hydroxybutyryl-CoA epimerase / enoyl-CoA isomerase: fadB.
Glutaryl-CoA => Crotonoyl-CoA. Glutaryl-CoA + FAD <=> FADH2 + Crotonoyl-CoA + CO2 (R02487, EC 1.3.8.6). Catalysed by glutaryl-CoA dehydrogenase: SG35_025035.
cis,cis-3,6-Dodecadienoyl-CoA <=> trans,cis-Lauro-2,6-dienoyl-CoA (R04756, EC 5.3.3.8). Catalysed by 3-hydroxyacyl-CoA dehydrogenase / enoyl-CoA hydratase / 3-hydroxybutyryl-CoA epimerase / enoyl-CoA isomerase: fadB.
Primary alcohol <=> Aldehyde. Primary alcohol + NAD+ <=> Aldehyde + NADH + H+ (R00623, EC 1.1.1.1). Catalysed by alcohol dehydrogenase: SG35_028985; S-(hydroxymethyl)glutathione dehydrogenase / alcohol dehydrogenase: SG35_002185.

## Modules complete in this genome
beta-Oxidation, acyl-CoA synthesis (M00086)
beta-Oxidation (M00087)
